Riboflavin biosynthesis in Dichelobacter nodosus VCS1703A

Class: Cofactor biosynthesis. Proteins placed by automatic annotation (unreviewed entries).

Sub-pathway: 2-hydroxy-3-oxobutyl phosphate from D-ribulose 5-phosphate
Step 1 of 1: 3,4-dihydroxy-2-butanone-4-phosphate synthase (EC 4.1.99.12). Genes: ribB (DNO_0472, A5EVR3)
  D-ribulose 5-phosphate = (2S)-2-hydroxy-3-oxobutyl phosphate + formate + H(+) [RHEA:18457]

Sub-pathway: 5-amino-6-(D-ribitylamino)uracil from GTP
Step 2 of 4: diaminohydroxyphosphoribosylaminopyrimidine deaminase (EC 3.5.4.26); 5-amino-6-(5-phosphoribosylamino)uracil reductase (EC 1.1.1.193). Genes: ribD (DNO_0474, A5EVR5)
  2,5-diamino-6-hydroxy-4-(5-phosphoribosylamino)-pyrimidine + H2O + H(+) = 5-amino-6-(5-phospho-D-ribosylamino)uracil + NH4(+) [RHEA:21868]
  5-amino-6-(5-phospho-D-ribitylamino)uracil + NADP(+) = 5-amino-6-(5-phospho-D-ribosylamino)uracil + NADPH + H(+) [RHEA:17845]

Sub-pathway: riboflavin from 2-hydroxy-3-oxobutyl phosphate and 5-amino-6-(D-ribitylamino)uracil
Step 1 of 2: 6,7-dimethyl-8-ribityllumazine synthase (EC 2.5.1.78). Genes: ribH (DNO_0471, A5EVR2)
  (2S)-2-hydroxy-3-oxobutyl phosphate + 5-amino-6-(D-ribitylamino)uracil = 6,7-dimethyl-8-(1-D-ribityl)lumazine + phosphate + 2 H2O + H(+) [RHEA:26152]
